# Sulfur relay system - Bubalus bubalis (water buffalo)
KEGG pathway bbub04122
Organism: Bubalus bubalis (water buffalo) (Eukaryotes > Animals > Mammals > Artiodactyla)
Genes are placed on KEGG's reference pathway by orthology. The organism may not use every step.
Class: Genetic Information Processing > Folding, sorting and degradation

## Interactions and regulation (reference wiring, genes placed by orthology)
* Key: -> activation, -| inhibition, => induced expression, =| repressed expression, --- binding, -+- dissociation, ..> indirect effect, -/- lost interaction, ... state change.
* NFS1 -> MPST/TST
* MPST/TST -> MOCS3
* CTU1/102407917 [CTU1] -> CTU2
* NFS1 -> MOCS3
* URM1 -> MOCS3
* MOCS2 --- MOCS3

## Genes
* MPST (102415676): 3-mercaptopyruvate sulfurtransferase isoform X2 [K01011; EC 2.8.1.1, 2.8.1.2]
* TST (102416661): thiosulfate sulfurtransferase [K01011; EC 2.8.1.1, 2.8.1.2]
* MOCS2 (102410625): molybdopterin synthase catalytic subunit [K03635; EC 2.8.1.12]
* NFS1 (102412554): cysteine desulfurase [K04487; EC 2.8.1.7]
* MOCS3 (102395570): adenylyltransferase and sulfurtransferase [K11996; EC 2.7.7.80, 2.8.1.11]
* URM1 (102410765): ubiquitin related modifier 1 [K12161]
* CTU1 (102398376): cytoplasmic tRNA 2-thiolation protein 1 [K14168; EC 2.7.7.-]
* 102407917: cytoplasmic tRNA 2-thiolation protein 1 [K14168; EC 2.7.7.-]
* CTU2 (102410318): cytoplasmic tRNA 2-thiolation protein 2 [K14169]
